L-lysine biosynthesis via DAP pathway in Thermincola carboxydiphila JR

Class: Amino-acid biosynthesis. Proteins placed by automatic annotation (unreviewed entries).

Sub-pathway: (S)-tetrahydrodipicolinate from L-aspartate
Step 1 of 4: aspartate kinase (EC 2.7.2.4). Genes: TherJR_0357 (D5XAE4), TherJR_1400 (D5XF36)
  L-aspartate + ATP = 4-phospho-L-aspartate + ADP [RHEA:23776]
Step 2 of 4: aspartate-semialdehyde dehydrogenase (EC 1.2.1.11). Genes: asd (TherJR_1399, D5XF35)
  L-aspartate 4-semialdehyde + phosphate + NADP(+) = 4-phospho-L-aspartate + NADPH + H(+) [RHEA:24284]
Step 3 of 4: 4-hydroxy-tetrahydrodipicolinate synthase (EC 4.3.3.7). Genes: dapA (TherJR_1401, D5XF37)
  L-aspartate 4-semialdehyde + pyruvate = (2S,4S)-4-hydroxy-2,3,4,5-tetrahydrodipicolinate + H2O + H(+) [RHEA:34171]
Step 4 of 4: 4-hydroxy-tetrahydrodipicolinate reductase (EC 1.17.1.8). Genes: dapB (TherJR_1396, D5XF32)
  (S)-2,3,4,5-tetrahydrodipicolinate + NADP(+) + H2O = (2S,4S)-4-hydroxy-2,3,4,5-tetrahydrodipicolinate + NADPH + H(+) [RHEA:35331]
  (S)-2,3,4,5-tetrahydrodipicolinate + NAD(+) + H2O = (2S,4S)-4-hydroxy-2,3,4,5-tetrahydrodipicolinate + NADH + H(+) [RHEA:35323]

Sub-pathway: LL-2,6-diaminopimelate from (S)-tetrahydrodipicolinate (aminotransferase route)
Step 1 of 1: LL-diaminopimelate aminotransferase (EC 2.6.1.83). Genes: dapL (TherJR_1813, D5X7U2)
  (2S,6S)-2,6-diaminopimelate + 2-oxoglutarate = (S)-2,3,4,5-tetrahydrodipicolinate + L-glutamate + H2O + H(+) [RHEA:23988]

Sub-pathway: DL-2,6-diaminopimelate from LL-2,6-diaminopimelate
Step 1 of 1: diaminopimelate epimerase (EC 5.1.1.7). Genes: dapF (TherJR_1814, D5X7U3)
  (2S,6S)-2,6-diaminopimelate = meso-2,6-diaminopimelate [RHEA:15393]

Sub-pathway: L-lysine from DL-2,6-diaminopimelate
Step 1 of 1: diaminopimelate decarboxylase (EC 4.1.1.20). Genes: lysA (TherJR_1641, D5X7C0)
  meso-2,6-diaminopimelate + H(+) = L-lysine + CO2 [RHEA:15101]
